Cellular respiration > glycolysis
Cardamine hirsuta, MapMan bin assignment (PLAZA 5.0)

Identifier: 2.1
Parent bin: Cellular respiration
Child terms with annotated genes: Cellular respiration > glycolysis > cytosolic glycolysis (24); Cellular respiration > glycolysis > methylglyoxal degradation (9)

Cellular respiration > glycolysis > cytosolic glycolysis (24):
- CARHR078250
- CARHR233940
- CARHR021410
- CARHR079510
- CARHR162810
- CARHR012330
- CARHR008850
- CARHR240830
- CARHR270320
- CARHR165920
- CARHR117830
- CARHR204390
- CARHR165460
- CARHR275370
- CARHR122900
- CARHR130760
- CARHR070100
- CARHR277590
- CARHR078170
- CARHR234110
- CARHR209610
- CARHR236970
- CARHR233820
- CARHR269790

Cellular respiration > glycolysis > methylglyoxal degradation (9):
CARHR007920, CARHR206620, CARHR138520, CARHR124980, CARHR085420, CARHR012160, CARHR076720, CARHR059760, CARHR005630
